A KEGG organism pathway
Organism: Polycladomyces abyssicola (Prokaryotes > Bacteria > Bacilli > Polycladomyces)
The steps and any description are KEGG's general ones. This genome's genes are matched to them by orthology.

Reactions
  L-Aspartate => 4-Phospho-L-aspartate. ATP + L-Aspartate <=> ADP + 4-Phospho-L-aspartate (R00480, EC 2.7.2.4). Catalysed by aspartate kinase: dapG (JIR001_18230), JIR001_09490.
  Sulfate => Adenylyl sulfate. ATP + Sulfate <=> Diphosphate + Adenylyl sulfate (R00529, EC 2.7.7.4). Catalysed by sulfate adenylyltransferase: sat (JIR001_25660).
  Pyruvate + L-Aspartate 4-semialdehyde => (2S,4S)-4-Hydroxy-2,3,4,5-tetrahydrodipicolinate. L-Aspartate 4-semialdehyde + Pyruvate <=> (2S,4S)-4-Hydroxy-2,3,4,5-tetrahydrodipicolinate + H2O (R10147, EC 4.3.3.7). Catalysed by 4-hydroxy-tetrahydrodipicolinate synthase: dapA (JIR001_18220).
  (2S,4S)-4-Hydroxy-2,3,4,5-tetrahydrodipicolinate => 2,3,4,5-Tetrahydrodipicolinate. 2,3,4,5-Tetrahydrodipicolinate + NAD+ + H2O <=> (2S,4S)-4-Hydroxy-2,3,4,5-tetrahydrodipicolinate + NADH + H+ (R04198, EC 1.17.1.8). Catalysed by 4-hydroxy-tetrahydrodipicolinate reductase: dapB_1 (JIR001_16060).
  (2S,4S)-4-Hydroxy-2,3,4,5-tetrahydrodipicolinate => 2,3,4,5-Tetrahydrodipicolinate. 2,3,4,5-Tetrahydrodipicolinate + NADP+ + H2O <=> (2S,4S)-4-Hydroxy-2,3,4,5-tetrahydrodipicolinate + NADPH + H+ (R04199, EC 1.17.1.8). Catalysed by 4-hydroxy-tetrahydrodipicolinate reductase: dapB_1.

Other genes on the map
  asd (JIR001_18240): aspartate-semialdehyde dehydrogenase [K00133; EC 1.2.1.11]

The pathway described above: Monobactam biosynthesis - Polycladomyces abyssicola
KEGG pathway pabs00261
Class: Metabolism > Biosynthesis of other secondary metabolites

Monobactams are beta-lactam antibiotics containing a monocyclic beta-lactam nucleus, which is structurally different from penicillin and cephalosporin core structures with another fused ring. This diagram shows biosynthesis of nocardicin A, a naturally occurring monobactam, via the pentapeptide formed by condensation of L-4-hydroxyphenylglycine (L-pHPG), L-arginine and L-serine. Other naturally occurring monobactams are also shown but the biosynthetic pathway is not yet fully characterized. Sulfazecin and other 3-aminomonobactamic acid derivatives are derived from serine or threonine, and tabtoxinine-beta-lactam is a phytotoxin. Aztreonam, a synthetic monobactam originally isolated as SQ 26,180 from Chromobacterium violaceum, is the first clinically used monobactam.
